Pyruvate metabolism in Merdibacter massiliensis Marseille P3254
Subsystem of AGORA2 Merdibacter massiliensis Marseille P3254, a genome-scale metabolic model of Merdibacter massiliensis Marseille P3254, version 2.01. It holds 13 reactions and 18 genes.
Reactions are grouped by the subsystem they have in other AGORA2 strains.

1. acetate kinase (ACKr), EC 2.7.2.1
   Acetate + ATP <-> Acetyl phosphate + ADP  (cytoplasm)
   Genes: BQ9859_RS00195

2. phosphotransacetylase (PTAr), EC 2.3.1.8
   Acetyl-CoA + phosphate <-> Acetyl phosphate + CoA  (cytoplasm)
   Genes: BQ9859_RS02990

3. alcohol dehydrogenase (glycerol) (ALCD19), EC 1.1.1.1
   D-Glyceraldehyde + H+ + NADH <-> Glycerol + NAD+  (cytoplasm)
   Genes: BQ9859_RS01635 or BQ9859_RS11830 or BQ9859_RS08835

4. alcohol dehydrogenase (butanol) (ALCD4), EC 1.1.1.-
   butanol + NAD+ <-> Butanal + H+ + NADH  (cytoplasm)
   Genes: (BQ9859_RS08140 or BQ9859_RS02565 or BQ9859_RS11785) and unknown gene

5. L-Lactate dehydrogenase, irreversible (L_LACD)
   2 Ferricytochrome c + L-lactate -> 2 Ferrocytochrome C + 2 H+ + Pyruvate  (cytoplasm)
   Genes: BQ9859_RS11440 or BQ9859_RS01335

6. pyruvate formate lyase (PFL), EC 2.3.1.54
   CoA + Pyruvate -> Acetyl-CoA + Formate  (cytoplasm)
   Genes: BQ9859_RS08805 or BQ9859_RS08795

7. Acetyl-CoA:carbon-dioxide ligase (ADP-forming) (ACCOACL), EC 6.4.1.2
   Acetyl-CoA + Carboxybiotin-carboxyl-carrier protein -> Holocarboxylase (biotin covalent bound to Lys residue of apoC) + Malonyl-CoA  (cytoplasm)
   Genes: BQ9859_RS09260 and BQ9859_RS09255

8. Pyruvate-flavodoxin oxidoreductase (EC 1.2.7.-) (POR4), EC 1.2.7.1
   Acetyl-CoA + CO2 + Reduced ferredoxin <-> CoA + Oxidized ferredoxin + H+ + Pyruvate  (cytoplasm)
   Genes: BQ9859_RS04975

9. L-Lactate dehydrogenase (ubiquinone) (L_LACD2), EC 1.1.2.3
   L-lactate + Ubiquinone-8 -> Pyruvate + Ubiquinol-8  (cytoplasm)
   Genes: BQ9859_RS11440 or BQ9859_RS01335

10. L-Lactate dehydrogenase (menaquinone) (L_LACD3), EC 1.1.2.3
   L-lactate + Menaquinone 8 -> Menaquinol 8 + Pyruvate  (cytoplasm)
   Genes: BQ9859_RS11440 or BQ9859_RS01335

11. Malic Enzyme (NADP) (ME2), EC 1.1.1.40
   L-malate + NADP+ -> CO2 + NADPH + Pyruvate  (cytoplasm)
   Genes: BQ9859_RS04025

12. Hydroxyacylglutathione Hydrolase (GLYOX), EC 3.1.2.6
   H2O + (R)-S-lactoylglutathionate(1-) -> Reduced glutathione + H+ + D-lactate  (cytoplasm)
   Genes: BQ9859_RS06490

13. Lactoylglutathione Lyase (LGTHL), EC 4.4.1.5
   Reduced glutathione + methylglyoxal -> (R)-S-lactoylglutathionate(1-)  (cytoplasm)
   Genes: BQ9859_RS09120

Genes: BQ9859_RS09260, BQ9859_RS09255, BQ9859_RS00195, BQ9859_RS01635, BQ9859_RS11830, BQ9859_RS08835, BQ9859_RS08140, BQ9859_RS02565, BQ9859_RS11785, BQ9859_RS06490, BQ9859_RS09120, BQ9859_RS11440, BQ9859_RS01335, BQ9859_RS04025, BQ9859_RS08805, BQ9859_RS08795, BQ9859_RS04975, BQ9859_RS02990